Disease: Immunodeficiency 67
Species: Mus musculus
Database: Rat Genome Database disease ontology annotations
Description: An autosomal recessive primary immunodeficiency characterized by recurrent severe systemic and invasive bacterial infections beginning in infancy or early childhood. (OMIM)
Identifier: DOID:9003909
Synonyms: IMD67; Invasive Pneumococcal Disease, Recurrent Isolated, 1; IPD1; IRAK4D; IRAK4-RELATED DISORDER
Parent terms: is a bacterial infectious disease; is a primary immunodeficiency disease
Evidence codes: ISO sequence orthology

Genes annotated directly (4):
- Tirap (toll-interleukin 1 receptor (TIR) domain-containing adaptor protein): ISO from ClinVar PMID:25741868
- Irak4 (interleukin-1 receptor-associated kinase 4): ISO from CTD; ISO from OMIM; ISO from ClinVar PMID:12637671; 1 more
- Myd88 (myeloid differentiation primary response gene 88): ISO PMID:26075815
- Irak1 (interleukin-1 receptor-associated kinase 1): ISO PMID:26075815

Shown not to apply (1):
- Irak4 : no association, ISO PMID:25886387
